Pentose and glucuronate interconversions in Dorea formicigenerans ERR2221255
Subsystem of AGORA2 Dorea formicigenerans ERR2221255, a genome-scale metabolic model of Dorea formicigenerans ERR2221255, version 2.01. It holds 10 reactions and 9 genes.

- L-arabinitol + NADP+ <=> L-arabinose + H+ + NADPH in the cytosol. L-arabinitol:NADP oxidoreductase (EC 1.1.1.21), encoded by ERR2221255.contigs.RAST.CDS.3047.
- D-Altronate => 2-Dehydro-3-deoxy-D-gluconate + H2O in the cytosol. altronate hydrolase (EC 4.2.1.7), encoded by ERR2221255.contigs.RAST.CDS.830.
- 2-Dehydro-3-deoxy-D-gluconate + ATP => 2-Dehydro-3-deoxy-D-gluconate 6-phosphate + ADP + H+ in the cytosol. 2-dehydro-3-deoxygluconokinase (EC 2.7.1.178, 2.7.1.45), encoded by ERR2221255.contigs.RAST.CDS.2913 or ERR2221255.contigs.RAST.CDS.711.
- D-glucuronate <=> D-Fructuronate in the cytosol. glucuronate isomerase (D-glucuronate) (EC 5.3.1.12), encoded by ERR2221255.contigs.RAST.CDS.829.
- D-Galacturonate <=> D-Tagaturonate in the cytosol. glucuronate isomerase (D-galacturonate) (EC 5.3.1.12), encoded by ERR2221255.contigs.RAST.CDS.829.
- D-Altronate + NAD+ <=> H+ + NADH + D-Tagaturonate in the cytosol. tagaturonate reductase (EC 1.1.1.58), encoded by ERR2221255.contigs.RAST.CDS.831.
- D-Mannonate => 2-Dehydro-3-deoxy-D-gluconate + H2O in the cytosol. D-mannonate hydrolyase (EC 4.2.1.8), encoded by ERR2221255.contigs.RAST.CDS.1704.
- ATP + L-xylulose <=> ADP + H+ + L-Xylulose 1-phosphate in the cytosol. Rhamnulokinase (EC 2.7.1.5), encoded by ERR2221255.contigs.RAST.CDS.2596.
- 3-dehydro-L-gulonate + NADP+ <=> (4R,5S)-4,5,6-trihydroxy-2,3-dioxohexanoate + H+ + NADPH in the cytosol. 3-Dehydro-L-gulonate:NAD+ 2-oxidoreductase (EC 1.1.1.130), encoded by ERR2221255.contigs.RAST.CDS.1698.
- (4R,5S)-4,5,6-trihydroxy-2,3-dioxohexanoate + H+ + NADH => 3-dehydro-L-gulonate + NAD+ in the cytosol. 2,3 dioxo-L-gulonate reductase (EC 1.1.1.-), encoded by ERR2221255.contigs.RAST.CDS.1698.